Nucleotide excision repair - Macaca fascicularis (crab-eating macaque)
KEGG pathway mcf03420
Organism: Macaca fascicularis (crab-eating macaque) (Eukaryotes > Animals > Mammals > Primates)
The steps and any description are KEGG's general ones. This genome's genes are matched to them by orthology.
Class: Genetic Information Processing > Replication and repair

Nucleotide excision repair (NER) is a mechanism to recognize and repair bulky DNA damage caused by compounds, environmental carcinogens, and exposure to UV-light. In humans hereditary defects in the NER pathway are linked to at least three diseases: xeroderma pigmentosum (XP), Cockayne syndrome (CS), and trichothiodystrophy (TTD). The repair of damaged DNA involves at least 30 polypeptides within two different sub-pathways of NER known as transcription-coupled repair (TCR-NER) and global genome repair (GGR-NER). TCR refers to the expedited repair of lesions located in the actively transcribed strand of genes by RNA polymerase II (RNAP II). In GGR-NER the first step of damage recognition involves XPC-hHR23B complex together with XPE complex (in prokaryotes, uvrAB complex). The following steps of GGR-NER and TCR-NER are similar.

[Genes]
CDK7 (102119757): cyclin-dependent kinase 7 isoform X1 [K02202; EC 2.7.11.22, 2.7.11.23]
POLE (102128564): DNA polymerase epsilon catalytic subunit A isoform X1 [K02324; EC 2.7.7.7]
POLE2 (102130146): DNA polymerase epsilon subunit 2 isoform X1 [K02325; EC 2.7.7.7]
POLE3 (101867371): DNA polymerase epsilon subunit 3 [K02326; EC 2.7.7.7]
102124147: DNA polymerase delta catalytic subunit isoform X2 [K02327; EC 2.7.7.7]
POLD2 (101926724): DNA polymerase delta subunit 2 isoform X1 [K02328]
POLR2A (101866538): DNA-directed RNA polymerase II subunit RPB1 [K03006; EC 2.7.7.6]
POLR2L (101866666): DNA-directed RNA polymerases I, II, and III subunit RPABC5 [K03007]
123572787: DNA-directed RNA polymerases I, II, and III subunit RPABC5-like [K03007]
POLR2J (102125950): DNA-directed RNA polymerase II subunit RPB11-a isoform X2 [K03008]
102118042: DNA-directed RNA polymerases I, II, and III subunit RPABC4 [K03009]
POLR2K (102139564): DNA-directed RNA polymerases I, II, and III subunit RPABC4 [K03009]
POLR2B (101926699): DNA-directed RNA polymerase II subunit RPB2 isoform X1 [K03010; EC 2.7.7.6]
POLR2C (101865383): DNA-directed RNA polymerase II subunit RPB3 [K03011]
POLR2D (102128431): DNA-directed RNA polymerase II subunit RPB4 [K03012]
POLR2E (101865584): DNA-directed RNA polymerases I, II, and III subunit RPABC1 isoform X1 [K03013]
POLR2F (102121847): DNA-directed RNA polymerases I, II, and III subunit RPABC2 isoform X4 [K03014]
POLR2G (101866600): DNA-directed RNA polymerase II subunit RPB7 isoform X2 [K03015]
POLR2H (102140336): DNA-directed RNA polymerases I, II, and III subunit RPABC3 [K03016]
POLR2I (102130057): DNA-directed RNA polymerase II subunit RPB9 isoform X2 [K03017]
GTF2H1 (101867170): general transcription factor IIH subunit 1 [K03141]
GTF2H2 (101926395): general transcription factor IIH subunit 2 isoform X1 [K03142]
GTF2H3 (102133029): general transcription factor IIH subunit 3 isoform X1 [K03143]
GTF2H4 (101926545): general transcription factor IIH subunit 4 isoform X1 [K03144]
POLD3 (101866718): DNA polymerase delta subunit 3 isoform X1 [K03504]
POLD4 (102135457): DNA polymerase delta subunit 4 isoform X1 [K03505]
POLE4 (101867407): DNA polymerase epsilon subunit 4 [K03506; EC 2.7.7.7]
RBX1 (102132483): E3 ubiquitin-protein ligase RBX1 isoform X1 [K03868; EC 2.3.2.32]
PCNA (102124021): proliferating cell nuclear antigen [K04802]
CCNH (101865367): cyclin-H isoform X3 [K06634]
RPA1 (101866286): replication protein A 70 kDa DNA-binding subunit isoform X1 [K07466]
102142085: replication protein A 70 kDa DNA-binding subunit-like [K07466]
DDB2 (102124623): DNA damage-binding protein 2 isoform X1 [K10140]
ERCC8 (102143286): DNA excision repair protein ERCC-8 isoform X2 [K10570]
CUL4B (102120603): cullin-4B isoform X1 [K10609]
CUL4A (102125306): cullin-4A isoform X1 [K10609]
DDB1 (102139788): DNA damage-binding protein 1 [K10610]
RPA2 (102145109): replication protein A 32 kDa subunit isoform X2 [K10739]
RPA3 (102130327): replication protein A 14 kDa subunit isoform X2 [K10740]
102145137: replication protein A 14 kDa subunit-like [K10740]
RPA4 (135969155): replication protein A 30 kDa subunit [K10741]
LIG1 (101864859): DNA ligase 1 isoform X1 [K10747; EC 6.5.1.1, 6.5.1.6, 6.5.1.7]
RFC1 (101866027): replication factor C subunit 1 isoform X1 [K10754]
RFC2 (102115979): replication factor C subunit 2 isoform X1 [K10755]
RFC4 (102127056): replication factor C subunit 4 isoform X2 [K10755]
RFC3 (101865965): replication factor C subunit 3 isoform X1 [K10756]
RFC5 (101926800): replication factor C subunit 5 [K10756]
XPC (101866957): xeroderma pigmentosum group C-complementing protein [K10838]
RAD23B (101866175): UV excision repair protein RAD23 homolog B isoform X1 [K10839]
RAD23A (102121725): UV excision repair protein RAD23 homolog A isoform X1 [K10839]
CETN2 (123566735): centrin-2 [K10840]
123566816: centrin-2 [K10840]
101866198: DNA excision repair protein ERCC-6 [K10841]
MNAT1 (102130393): CDK-activating kinase assembly factor MAT1 isoform X1 [K10842]
ERCC3 (102138496): general transcription and DNA repair factor IIH helicase subunit XPB isoform X2 [K10843; EC 5.6.2.4]
ERCC2 (101926411): general transcription and DNA repair factor IIH helicase subunit XPD isoform X1 [K10844; EC 5.6.2.3]
GTF2H5 (102142205): general transcription factor IIH subunit 5 [K10845]
ERCC5 (102141774): DNA excision repair protein ERCC-5 [K10846]
XPA (102124497): DNA-repair protein complementing XP-A cells [K10847]
ERCC4 (101926259): DNA repair endonuclease XPF isoform X1 [K10848; EC 3.1.-.-]
ERCC1 (102117117): DNA excision repair protein ERCC-1 [K10849]
POLR2M (102119889): protein GRINL1A [K21987]
UVSSA (102124185): UV-stimulated scaffold protein A [K23720]
